Hypericibacter-adhaerens (paromita98/RECONSTRUCTION-OF-GENOME-SCALE-METABOLIC-MODEL): S-methyl-5-thio-alpha-D-ribose 1-phosphate degradation III
Organism: Hypericibacter adhaerens
6 reactions and 8 genes.

1. O-acetyl-L-homoserine:methanethiol 3-amino-3-carboxypropyltransferase (rxn00453_c0), EC 2.5.1.49
   MTTL + O-Acetyl-L-homoserine → H+ + L-Methionine + Acetate  (cytosol)
   Genes: NZ_CP042582_1_2001709_2000564 or NZ_CP042582_1_2053020_2051755 or NZ_CP042582_1_2345540_2344371 or NZ_CP042582_1_3045936_3047201 or NZ_CP042582_1_4412798_4411560 or NZ_CP042582_1_4787414_4786149 or NZ_CP042582_1_4916430_4915231

2. O-acetyl-L-homoserine:hydrogen sulfide S-(3-amino-3-carboxypropyl)transferase (rxn00952_c0), EC 2.5.1.49
   O-Acetyl-L-homoserine + H2S → Acetate + Homocysteine  (cytosol)
   Genes: NZ_CP042582_1_2001709_2000564 or NZ_CP042582_1_2053020_2051755 or NZ_CP042582_1_2345540_2344371 or NZ_CP042582_1_3045936_3047201 or NZ_CP042582_1_4412798_4411560 or NZ_CP042582_1_4787414_4786149 or NZ_CP042582_1_4916430_4915231

3. 5-Methylthio-5-deoxy-D-ribose-1-phosphate ketol-isomerase (rxn03057_c0), EC 5.3.1.23
   methylthioribose-1-phosphate ⇌ methylthioribulose-1-phosphate  (cytosol)

4. O3-acetyl-L-serine:thiosulfate 2-amino-2-carboxyethyltransferase (reducing, L-cysteine-forming) (rxn05733_c0), EC 2.5.1.49
   O-Acetyl-L-serine + H2S2O3 + trdrd → H+ + Acetate + Sulfite + L-Cysteine + trdox  (cytosol)
   Genes: NZ_CP042582_1_2001709_2000564 or NZ_CP042582_1_2053020_2051755 or NZ_CP042582_1_2345540_2344371 or NZ_CP042582_1_3045936_3047201 or NZ_CP042582_1_4412798_4411560 or NZ_CP042582_1_4787414_4786149 or NZ_CP042582_1_4916430_4915231 or NZ_CP042582_1_5856663_5855740

5. S-methyl-5-thioribose-1-phosphate isomerase (rxn39251_c0), EC 5.3.1.23
   5-Deoxyribose-1-phosphate ⇌ 5-deoxy-D-ribulose-1-phosphate-c0  (cytosol)

6. 5-deoxyribulose-1-phosphate aldolase (rxn39252_c0), EC 4.1.2.62
   5-deoxy-D-ribulose-1-phosphate-c0 ⇌ Acetaldehyde + Glycerone-phosphate  (cytosol)